One subsystem of EMBL GEMs Arcobacter cibarius LMG 21996, a genome-scale metabolic model of Arcobacter cibarius LMG 21996: 3 reactions and 3 genes.
The model file names no subsystems; reactions are grouped by the subsystem or pathway that their identifiers have in BiGG, VMH, KEGG or MetaCyc, so a group may be only a fragment of its pathway.

reaction | equation | compartment | EC | gene rule | PMID
ACP1 FMN | FMN + H2O → Phosphate + Riboflavin | cytosol | 3.1.3.2 | WP_024774587.1 | -
GTP cyclohydrolase II | GTP + 3 H2O → Formate + 2 H+ + Diphosphate + 2 5 Diamino 6 hydroxy 4 5 phosphoribosylamino pyrimidine | cytosol | - | WP_024774943.1 | -
Diaminohydroxyphosphoribosylaminopyrimidine deaminase | H+ + H2O + 2 5 Diamino 6 hydroxy 4 5 phosphoribosylamino pyrimidine → 5-Amino-6-(5'-phosphoribosylamino)uracil + Ammonium | cytosol | - | WP_024774564.1 | -

Subsystem: Riboflavin metabolism